LPS core biosynthesis in Oharaeibacter diazotrophicus

Class: Bacterial outer membrane biogenesis. Proteins placed by automatic annotation (unreviewed entries).

Member: lipid IVA 3-deoxy-D-manno-octulosonic acid transferase (EC 2.4.99.12). Genes: EDD54_3387 (A0A4R6RBQ7)
  lipid IVA (E. coli) + CMP-3-deoxy-beta-D-manno-octulosonate = alpha-Kdo-(2->6)-lipid IVA (E. coli) + CMP + H(+) [RHEA:28066]
